Organism: Seriola dumerili. Proteins placed by automatic annotation (unreviewed entries).

Sub-pathway: D-glucuronate from myo-inositol
Step 1 of 1: inositol oxygenase (EC 1.13.99.1). Genes: ENSSDUG00000013180.1 (A0A3B4UHF9)
  myo-inositol + O2 = D-glucuronate + H2O + H(+) [RHEA:23696]

Pathway: myo-inositol degradation into D-glucuronate (polyol metabolism) in Seriola dumerili.
